L-homocysteine biosynthesis in Bordetella genomosp. 10

Class: Amino-acid biosynthesis. Proteins placed by automatic annotation (unreviewed entries).

Sub-pathway: L-homocysteine from S-adenosyl-L-homocysteine
Step 1 of 1: adenosylhomocysteinase (EC 3.13.2.1). Genes: ahcY (CAL29_29575, A0A261S3T0)
  S-adenosyl-L-homocysteine + H2O = L-homocysteine + adenosine [RHEA:21708]
